Organism: Medicago truncatula

Inferred computationally, by protein orthology, from the curated rice pathway; names of forms and residue numbers follow that pathway's proteins.

Steps:

1. Expression of ARF3
Outputs: Homologues of ARF15
Compartment: nucleoplasm
Where:
  Homologues of ARF15 = any of LOC11437792, LOC25493074

Participating genes (2): LOC11437792, LOC25493074

Name of the pathway: Lateral root emergence
Plant Reactome R-MTR-9675304; GO: lateral root development (GO:0048527)

Part of: Lateral root development